A KEGG organism pathway
Organism: Geobacillus zalihae (Prokaryotes > Bacteria > Bacilli > Geobacillus)
Projected from a reference pathway through KEGG orthologs, so not all of it need apply to this organism.

## Reactions
- L-Tyrosine <=> 3-(4-Hydroxyphenyl)pyruvate. L-Tyrosine + 2-Oxoglutarate <=> 3-(4-Hydroxyphenyl)pyruvate + L-Glutamate (R00734, EC 2.6.1.1, 2.6.1.9). Catalysed by aspartate aminotransferase: IC807_07020; histidinol-phosphate aminotransferase: IC807_07145.
- Prephenate => 3-(4-Hydroxyphenyl)pyruvate. Prephenate + NAD+ <=> 3-(4-Hydroxyphenyl)pyruvate + CO2 + NADH + H+ (R01728, EC 1.3.1.12). Catalysed by prephenate dehydrogenase: IC807_07140.

This pathway is Novobiocin biosynthesis - Geobacillus zalihae.
KEGG pathway gza00401
Class: Metabolism > Biosynthesis of other secondary metabolites
